One subsystem of EMBL GEMs Shewanella pealeana ATCC 700345, a genome-scale metabolic model of Shewanella pealeana ATCC 700345: 13 reactions and 17 genes.
The model file names no subsystems; reactions are grouped by the subsystem or pathway that their identifiers have in BiGG, VMH, KEGG or MetaCyc, so a group may be only a fragment of its pathway.

1. Aspartate kinase, EC 2.7.2.4
   L-Aspartate + ATP <-> 4-Phospho-L-aspartate + ADP  (cytosol)
   Genes: WP_012153827.1 or WP_012153998.1 or WP_012154324.1

2. Aspartate-semialdehyde dehydrogenase, EC 1.2.1.11
   L-Aspartate 4-semialdehyde + NADP+ + Phosphate <-> 4-Phospho-L-aspartate + H+ + NADPH  (cytosol)
   Genes: WP_012154862.1

3. L-allo-threonine dehydrogenase, EC 1.1.1.381
   L-Allo-threonine + NADP+ <-> L-2-Amino-3-oxobutanoate + H+ + NADPH  (cytosol)
   Genes: WP_012153821.1

4. Homoserine dehydrogenase (NADPH), EC 1.1.1.3
   L-Homoserine + NADP+ <-> L-Aspartate 4-semialdehyde + H+ + NADPH  (cytosol)
   Genes: WP_012153827.1 or WP_012154324.1

5. Dihydrodipicolinate synthase
   L-Aspartate 4-semialdehyde + Pyruvate -> 2,3-Dihydrodipicolinate + H+ + 2 H2O  (cytosol)
   Genes: WP_012154900.1 or WP_012155218.1

6. Dihydrodipicolinate reductase (NADPH), EC 1.3.1.26
   2,3-Dihydrodipicolinate + H+ + NADPH -> NADP+ + 2,3,4,5-Tetrahydrodipicolinate  (cytosol)
   Genes: WP_012156297.1

7. Tetrahydrodipicolinate succinylase, EC 2.3.1.117
   H2O + Succinyl-CoA + 2,3,4,5-Tetrahydrodipicolinate -> CoA + N-Succinyl-2-L-amino-6-oxoheptanedioate  (cytosol)
   Genes: WP_012153325.1 or WP_012154759.1 or WP_012156111.1

8. Succinyldiaminopimelate transaminase, EC 2.6.1.17
   2-Oxoglutarate + N-Succinyl-LL-2,6-diaminoheptanedioate <-> L-Glutamate + N-Succinyl-2-L-amino-6-oxoheptanedioate  (cytosol)
   Genes: WP_012156714.1

9. Homoserine kinase, EC 2.7.1.39
   ATP + L-Homoserine -> ADP + H+ + O-Phospho-L-homoserine  (cytosol)
   Genes: WP_012154325.1

10. Threonine synthase, EC 4.2.3.1
   H2O + O-Phospho-L-homoserine -> Phosphate + L-Threonine  (cytosol)
   Genes: WP_012154326.1

11. Succinyl-diaminopimelate desuccinylase, EC 3.5.1.18
   H2O + N-Succinyl-LL-2,6-diaminoheptanedioate -> LL-2,6-Diaminoheptanedioate + Succinate  (cytosol)
   Genes: WP_012155227.1

12. Diaminopimelate epimerase, EC 5.1.1.7
   LL-2,6-Diaminoheptanedioate <-> Meso-2,6-Diaminoheptanedioate  (cytosol)
   Genes: WP_041411229.1

13. Diaminopimelate decarboxylase, EC 4.1.1.20
   Meso-2,6-Diaminoheptanedioate + H+ -> CO2 + L-Lysine  (cytosol)
   Genes: WP_012153646.1

Subsystem: Threonine and Lysine Metabolism